L-threonine biosynthesis in Adhaeribacter arboris

Class: Amino-acid biosynthesis. Proteins placed by automatic annotation (unreviewed entries).

Sub-pathway: L-threonine from L-aspartate
Step 1 of 5: aspartate kinase (EC 2.7.2.4). Genes: AHMF7605_24525 (A0A2T2YLR5), AHMF7605_07375 (A0A2T2YP05)
  L-aspartate + ATP = 4-phospho-L-aspartate + ADP [RHEA:23776]
Step 1 of 5: aspartate kinase (EC 2.7.2.4); homoserine dehydrogenase (EC 1.1.1.3). Genes: AHMF7605_15905 (A0A2T2YH94)
  L-aspartate + ATP = 4-phospho-L-aspartate + ADP [RHEA:23776]
  L-homoserine + NAD(+) = L-aspartate 4-semialdehyde + NADH + H(+) [RHEA:15757]
  L-homoserine + NADP(+) = L-aspartate 4-semialdehyde + NADPH + H(+) [RHEA:15761]
Step 2 of 5: aspartate-semialdehyde dehydrogenase (EC 1.2.1.11). Genes: asd (AHMF7605_22930, A0A2T2YKW2)
  L-aspartate 4-semialdehyde + phosphate + NADP(+) = 4-phospho-L-aspartate + NADPH + H(+) [RHEA:24284]
Step 3 of 5: homoserine dehydrogenase (EC 1.1.1.3). Genes: AHMF7605_25215 (A0A2T2YM38)
  L-homoserine + NADP(+) = L-aspartate 4-semialdehyde + NADPH + H(+) [RHEA:15761]
Step 4 of 5: homoserine kinase (EC 2.7.1.39). Genes: thrB (AHMF7605_15910, A0A2T2YHA4)
  L-homoserine + ATP = O-phospho-L-homoserine + ADP + H(+) [RHEA:13985]
Step 5 of 5: threonine synthase (EC 4.2.3.1). Genes: AHMF7605_15930 (A0A2T2YH92)
  O-phospho-L-homoserine + H2O = L-threonine + phosphate [RHEA:10840]
